Organism: Oryza sativa Kitaake
Source: MapMan bin assignment (PLAZA 5.0)

Genes assigned to this bin (1):
- OsKitaake09g164300

MapMan bin: Protein homeostasis > ubiquitin-proteasome system > 26S proteasome > 20S core particle > beta-type components > component beta type-7
Identifier: 19.2.5.1.2.7
Parent bin: Protein homeostasis > ubiquitin-proteasome system > 26S proteasome > 20S core particle > beta-type components
